Organism: Prasinoderma coloniale
Source: MapMan bin assignment (PLAZA 5.0)

I (1):
PRCOL_00005527

III (1):
PRCOL_00000872

MapMan bin: Lipid metabolism > fatty acid biosynthesis > plastidial fatty acid synthase (ptFAS) system > ketoacyl-ACP synthase (ptKAS) activities
Identifier: 5.1.4.2
Parent bin: Lipid metabolism > fatty acid biosynthesis > plastidial fatty acid synthase (ptFAS) system
Child terms with annotated genes: Lipid metabolism > fatty acid biosynthesis > plastidial fatty acid synthase (ptFAS) system > ketoacyl-ACP synthase (ptKAS) activities > ketoacyl-ACP synthase I (1); Lipid metabolism > fatty acid biosynthesis > plastidial fatty acid synthase (ptFAS) system > ketoacyl-ACP synthase (ptKAS) activities > ketoacyl-ACP synthase III (1)
